Carbohydrate metabolism > oxidative pentose phosphate pathway > oxidative phase
Spirodela polyrhiza, MapMan bin assignment (PLAZA 5.0)

Identifier: 3.9.1
Parent bin: Carbohydrate metabolism > oxidative pentose phosphate pathway
Child terms with annotated genes: Carbohydrate metabolism > oxidative pentose phosphate pathway > oxidative phase > glucose-6-phosphate dehydrogenase (4); Carbohydrate metabolism > oxidative pentose phosphate pathway > oxidative phase > 6-phosphogluconolactonase (2); Carbohydrate metabolism > oxidative pentose phosphate pathway > oxidative phase > 6-phosphogluconate dehydrogenase (3)

Carbohydrate metabolism > oxidative pentose phosphate pathway > oxidative phase > glucose-6-phosphate dehydrogenase (4):
Spipo20G0003700, Spipo4G0056800, Spipo3G0075400, Spipo9G0015300

Carbohydrate metabolism > oxidative pentose phosphate pathway > oxidative phase > 6-phosphogluconolactonase (2):
Spipo11G0025100, Spipo2G0083200

Carbohydrate metabolism > oxidative pentose phosphate pathway > oxidative phase > 6-phosphogluconate dehydrogenase (3):
- Spipo12G0014100
- Spipo9G0029100
- Spipo0G0029400
